Organism: Gallus gallus

Inferred computationally, by protein orthology, from the curated human pathway; names of forms and residue numbers follow that pathway's proteins.

Steps in order:

1. RHOC GEFs activate RHOC
RHOC:GDP [plasma membrane] + GTP [cytosol] => GDP [cytosol] + RHOC:GTP [plasma membrane]
Enzyme or catalyst: RHOC GEFs [cytosol], guanyl-nucleotide exchange factor activity
Where:
  RHOC:GDP = complex of RHOC, GDP
  RHOC:GTP = complex of RHOC, GTP
  RHOC GEFs = any of AKAP13, A0A8V0WZG3, ARHGEF5, ARHGEF10, ARHGEF10L, ARHGEF11, ARHGEF12, ARHGEF28, MCF2, MCF2L, PREX1, VAV2
PMID: 22673745, 16896804, 22911862, 15107133, 7721814, 21454492, 23255595, 16112081, 19713215, 12221096
Leads to: step 6, step 2, step 5, step 4

2. RHOC translocates to the endoplasmic reticulum membrane
RHOC:GTP [plasma membrane] => RHOC:GTP [endoplasmic reticulum membrane]
PMID: 8807639
Leads to: step 3

3. RHOC activates endoplasmic reticulum effectors
RHOC endoplasmic reticulum effectors + RHOC:GTP => RHOC:GTP:RHOC endoplasmic reticulum effectors
Location: endoplasmic reticulum membrane
Where:
  RHOC endoplasmic reticulum effectors = any of LBR, LMAN1 (RCJMB04_19g16), MACO1, VAPB
  RHOC:GTP:RHOC endoplasmic reticulum effectors = complex of RHOC endoplasmic reticulum effectors, RHOC:GTP
PMID: 31871319

4. RHOC binds effectors at the plasma membrane
RHOC:GTP [plasma membrane] + RHOC effectors [cytosol] => RHOC:GTP:RHOC effectors [plasma membrane]
Where:
  RHOC effectors = any of CIT, CIT-3, DAAM1, FMNL2, IQGAP1 dimer, PKN2, PKN3, ROCK1, ROCK2, RTKN, ABCD3 (RCJMB04_1c12), ACBD5, ANLN, ARHGAP1, BCR, C1QBP, CAV1, PTRF, DEPDC1B, DIAPH3, LOC107049717, FLOT2, IQGAP3 dimer, JUP, MCAM, MYO9B, RHOA, SLK, STOM, TFRC(1-760), TJP2(1-1190), VAMP3, VANGL1
  IQGAP1 dimer = complex of 2 IQGAP1
  DIAPH3 (as a complex) = complex of 2 DIAPH3
  IQGAP3 dimer = complex of 2 IQGAP3
  RHOC:GTP:RHOC effectors = complex of RHOC:GTP, RHOC effectors
PMID: 21576392, 8662891, 9792683, 31871319, 22790947, 22992742, 24128008, 20101212, 8543060, 8816443, 18218625

5. RHOC GAPs stimulate RHOC GTPase activity
H2O [cytosol] + RHOC:GTP [plasma membrane] => RHOC:GDP [plasma membrane] + Pi [cytosol]
Enzyme or catalyst: RHOC GAPs [cytosol], GTPase activator activity
Where:
  RHOC GAPs = any of ARHGAP1, ARHGAP5, ARHGAP18, ARHGAP26, DLC1, MYO9B, RACGAP1, STARD13, ABR, ARHGAP21, ARHGAP33, ARHGAP35, ARHGAP39, BCR, DEPDC1B, OPHN1, PIK3R1
PMID: 16896804, 21454492, 16777452, 16776779, 23255595, 23200924, 27481945, 19713215, 17765681, 11207612, 22673745, 22911862, 15107133, 7721814, 31871319, 17932950, 25425145, 17077126, 16112081

6. GDIs block activation of RHOC
RHOC:GDP [plasma membrane] + ARHGDIA [cytosol] => RHOC:GDP:ARHGDIA [cytosol]
Where:
  RHOC:GDP:ARHGDIA = complex of ARHGDIA, RHOC:GDP
PMID: 21757538, 8939998, 20400958

Members (63): A0A8V0WZG3, ABR, ACBD5, AKAP13, ANLN, ARHGAP1, ARHGAP18, ARHGAP21, ARHGAP26, ARHGAP33, ARHGAP35, ARHGAP39, ARHGAP5, ARHGDIA, ARHGEF10, ARHGEF10L, ARHGEF11, ARHGEF12, ARHGEF28, ARHGEF5, BCR, C1QBP, CAV1, CIT, DAAM1, DEPDC1B, DIAPH3, DLC1, FLOT2, FMNL2, IQGAP1, IQGAP3, JUP, LBR, LOC107049717, MACO1, MCAM, MCF2, MCF2L, MYO9B, OPHN1, PIK3R1, PKN2, PKN3, PREX1, PTRF, RACGAP1, RCJMB04_19g16, RCJMB04_1c12, RHOA, RHOC, ROCK1, ROCK2, RTKN, SLK, STARD13, STOM, TFRC, TJP2, VAMP3, VANGL1, VAPB, VAV2

Name of the pathway: RHOC GTPase cycle
Reactome R-GGA-9013106

Parent pathway: RHO GTPase cycle

PMID: 31340863, 15501444, 24642482, 28664531